# CENPC
Organism: Homo sapiens
Evidence: text mining, prediction, high-throughput screens or automatic expansion of pathway diagrams; not curated as such by hand
Identifier: Q03188
Protein name: Centromere protein C

Text-mined or predicted regulation:
Transcription factors without a cited paper, each regulates transcription of CENPC: CEBPA, CTCF, E2F4, ETS1, FOS, FOXA1, STAT1, TFAP2C [PAZAR, DoRothEA confidence D]